L-phenylalanine biosynthesis in Noviherbaspirillum sedimenti

Class: Amino-acid biosynthesis. Proteins placed by automatic annotation (unreviewed entries).

Sub-pathway: phenylpyruvate from prephenate
Step 1 of 1: prephenate dehydratase (EC 4.2.1.51); chorismate mutase (EC 5.4.99.5). Genes: D3878_22580 (A0A3A3GSS0)
  prephenate + H(+) = 3-phenylpyruvate + CO2 + H2O [RHEA:21648]
  chorismate = prephenate [RHEA:13897]
